L-glutamine biosynthesis III in Chlorella ohadii
Subsystem of Chlorella Ohadii GEM (fayazsoleymani/c_ohadii_GEM), a genome-scale metabolic model of Chlorella ohadii. It holds 8 reactions and 14 genes.

reaction | equation | compartment | EC | gene rule | PMID
ISOCITRATE-DEHYDROGENASE-NAD+-RXN: NAD+-dependent isocitrate dehydrogenase | D-threo-isocitrate + NAD+ → CO2 + NADH + 2-oxoglutarate | mitochondrion | 1.1.1.286, 1.1.1.41 | KAI7838779.1 | -
GLUTAMATE-SYNTHASE-FERREDOXIN-RXN: glutamate synthase;glutamate synthase (ferredoxin) | 2 Reduced-ferredoxins + 2 H+ + 2-oxoglutarate + L-glutamine → 2 Oxidized-ferredoxins + 2 L-glutamate | thylakoidPlastid | 1.4.7.1 | KAI7840705.1 | -
PYRUVATEORTHOPHOSPHATE-DIKINASE-RXN: pyruvate phosphate dikinase;pyruvate orthophosphate dikinase | phosphate + ATP + pyruvate → AMP + phosphoenolpyruvate + diphosphate + H+ | cytoplasm | 2.7.9.1 | KAI7845814.1 | -
PEPCARBOX-RXN: phosphoenolpyruvate carboxylase | phosphoenolpyruvate + hydrogencarbonate → phosphate + oxaloacetate | cytoplasm | 4.1.1.31 | KAI7840423.1 or KAI7840424.1 or KAI7846334.1 | - Closed in the default model.
ACONITATEHYDR-RXN: D-threo-isocitrate hydro-lyase (cis-aconitate-forming);aconitate hydratase;aconitase | D-threo-isocitrate → cis-aconitate + H2O | mitochondrion | - | KAI7840319.1 | -
ACONITATEDEHYDR-RXN: citrate dehydratase;aconitase;aconitate hydratase;citrate hydro-lyase;citrate hydro-lyase (cis-aconitate-forming);Cytoplasmic aconitate hydratase | cis-aconitate + H2O → citrate | mitochondrion | - | KAI7840319.1 | -
ISOCITDEH-RXN: NADP+-dependent isocitrate dehydrogenase;NADP-dependent isocitrate dehydrogenase | 2-oxoglutarate + CO2 + NADPH → NADP+ + D-threo-isocitrate | cytoplasm | 1.1.1.42 | KAI7835418.1 | -
CITSYN-RXN: citrate synthase | oxaloacetate + H2O + acetyl-CoA → citrate + H+ + CoA | mitochondrion | 2.3.3.3, 2.3.3.16, 2.3.3.1 | KAI7838692.1 or KAI7839387.1 or KAI7838041.1 or KAI7838691.1 or KAI7837259.1 or KAI7838690.1 | - Closed in the default model.

Genes: KAI7838779.1, KAI7840705.1, KAI7845814.1, KAI7840319.1, KAI7835418.1, KAI7838692.1, KAI7839387.1, KAI7838041.1, KAI7838691.1, KAI7837259.1, KAI7838690.1, KAI7840423.1, KAI7840424.1, KAI7846334.1